beta-Lactam resistance - Crinalium epipsammum
KEGG pathway cep01501
Organism: Crinalium epipsammum (Prokaryotes > Bacteria > Cyanobacteriota > Crinalium)
Genes are placed on KEGG's reference pathway by orthology. The organism may not use every step.
Class: Human Diseases > Drug resistance: antimicrobial

[Interactions and regulation (reference wiring, genes placed by orthology)]
Cri9333_1271 [penP] inhibits beta-Lactam antibiotics.
beta-Lactam antibiotics inhibits Cri9333_3634 [mrcA], Cri9333_3079 [mrdA] and Cri9333_1721 [ftsI].
beta-Lactam antibiotics indirectly activates Cri9333_0889 [ampG].

[Genes]
Cri9333_0889: major facilitator superfamily MFS_1 [K08218]
Cri9333_1271: penicillin-binding protein transpeptidase [K17836; EC 3.5.2.6]
Cri9333_3634: penicillin-binding protein, 1A family [K05366; EC 2.4.99.28, 3.4.16.4]
Cri9333_3079: penicillin-binding protein 2 [K05515; EC 3.4.16.4]
Cri9333_1721: penicillin-binding protein transpeptidase [K03587; EC 3.4.16.4]
